Organism: Bifidobacterium cuniculi. Proteins placed by automatic annotation (unreviewed entries).

Other members. Genes: glgB (BCUN_0313, A0A087B468)

Pathway: glycogen biosynthesis (glycan biosynthesis) in Bifidobacterium cuniculi.
